Galactose metabolism in Drosophila mojavensis

Class: Carbohydrate metabolism. Proteins placed by automatic annotation (unreviewed entries).

Member: aldose 1-epimerase (EC 5.1.3.3). Genes: Dmoj\GI11556 (Dmoj_GI11556, B4KV41), Dmoj\GI11552 (Dmoj_GI11552, B4KV45), Dmoj\GI12703 (Dmoj_GI12703, B4KWQ0)
  alpha-D-glucose = beta-D-glucose [RHEA:10264]
  alpha-D-galactose = beta-D-galactose [RHEA:28675]
Member: UDP-glucose--hexose-1-phosphate uridylyltransferase (EC 2.7.7.12). Genes: Dmoj\GI24150 (Dmoj_GI24150, B4KJU5)
  alpha-D-galactose 1-phosphate + UDP-alpha-D-glucose = alpha-D-glucose 1-phosphate + UDP-alpha-D-galactose [RHEA:13989]
Member: UDP-glucose 4-epimerase (EC 5.1.3.2); UDP-N-acetylglucosamine 4-epimerase (EC 5.1.3.7). Genes: Dmoj\GI13017 (Dmoj_GI13017, B4L0A3)
  UDP-alpha-D-glucose = UDP-alpha-D-galactose [RHEA:22168]
  UDP-N-acetyl-alpha-D-glucosamine = UDP-N-acetyl-alpha-D-galactosamine [RHEA:20517]
Member: aldose 1-epimerase (EC 5.1.3.3). Genes: Dmoj\GI19758 (Dmoj_GI19758, B4KIW8), Dmoj\GI21479 (Dmoj_GI21479, B4L5P5)
  alpha-D-galactose = beta-D-galactose [RHEA:28675]
